Thiamine diphosphate biosynthesis in Volvox reticuliferus

Class: Cofactor biosynthesis. Proteins placed by automatic annotation (unreviewed entries).

Sub-pathway: thiamine phosphate from 4-amino-2-methyl-5-diphosphomethylpyrimidine and 4-methyl-5-(2-phosphoethyl)-thiazole
Step 1 of 1: thiamine phosphate synthase (EC 2.5.1.3). Genes: Vretifemale_8627 (A0A8J4LX98)
  4-methyl-5-(2-phosphooxyethyl)-thiazole + 4-amino-2-methyl-5-(diphosphooxymethyl)pyrimidine + H(+) = thiamine phosphate + diphosphate [RHEA:22328]
  2-(2-carboxy-4-methylthiazol-5-yl)ethyl phosphate + 4-amino-2-methyl-5-(diphosphooxymethyl)pyrimidine + 2 H(+) = thiamine phosphate + CO2 + diphosphate [RHEA:47848]
  2-[(2R,5Z)-2-carboxy-4-methylthiazol-5(2H)-ylidene]ethyl phosphate + 4-amino-2-methyl-5-(diphosphooxymethyl)pyrimidine + 2 H(+) = thiamine phosphate + CO2 + diphosphate [RHEA:47844]
Step 1 of 1: thiamine phosphate synthase (EC 2.5.1.3). Genes: Vretifemale_8627 (A0A8J4CCT6)
  2-(2-carboxy-4-methylthiazol-5-yl)ethyl phosphate + 4-amino-2-methyl-5-(diphosphooxymethyl)pyrimidine + 2 H(+) = thiamine phosphate + CO2 + diphosphate [RHEA:47848]
  4-methyl-5-(2-phosphooxyethyl)-thiazole + 4-amino-2-methyl-5-(diphosphooxymethyl)pyrimidine + H(+) = thiamine phosphate + diphosphate [RHEA:22328]
  2-[(2R,5Z)-2-carboxy-4-methylthiazol-5(2H)-ylidene]ethyl phosphate + 4-amino-2-methyl-5-(diphosphooxymethyl)pyrimidine + 2 H(+) = thiamine phosphate + CO2 + diphosphate [RHEA:47844]

Not placed at a step:
Member. Genes: Vretifemale_12311 (A0A8J4GFM5)
  N(6)-(pyridoxal phosphate)-L-lysyl-[4-amino-5-hydroxymethyl-2-methylpyrimidine phosphate synthase] + L-histidyl-[4-amino-5-hydroxymethyl-2-methylpyrimidine phosphate synthase] + 2 Fe(3+) + 4 H2O = L-lysyl-[4-amino-5-hydroxymethyl-2-methylpyrimidine phosphate synthase] + (2S)-2-amino-5-hydroxy-4-oxopentanoyl-[4-amino-5-hydroxymethyl-2-methylpyrimidine phosphate synthase] + 4-amino-2-methyl-5-(phosphooxymethyl)pyrimidine + 3-oxopropanoate + 2 Fe(2+) + 2 H(+) [RHEA:65756]
